# Protein modification > targeting peptide maturation > mitochondrion > IMP inner mitochondrial membrane signal peptidase heterodimer > component IMP2

Organism: Setaria viridis
Source: MapMan bin assignment (PLAZA 5.0)

Genes assigned to this bin (2):
- LOC117837565 (uncharacterized LOC117837565)
- LOC117852992 (uncharacterized LOC117852992)

Identifier: 18.11.2.1.2
Parent bin: Protein modification > targeting peptide maturation > mitochondrion > IMP inner mitochondrial membrane signal peptidase heterodimer
